L-proline degradation into L-glutamate in Ustilago bromivora

Class: Amino-acid degradation. Proteins placed by automatic annotation (unreviewed entries).

Sub-pathway: L-glutamate from L-proline
Step 2 of 2: L-glutamate gamma-semialdehyde dehydrogenase (EC 1.2.1.88). Genes: UBRO2_05147 (A0A1K0G009)
  L-glutamate 5-semialdehyde + NAD(+) + H2O = L-glutamate + NADH + 2 H(+) [RHEA:30235]
